# Cytoskeleton organisation > microfilament network > actin organisation > regulatory protein (WALLIN)

Organism: Arabidopsis thaliana
Source: MapMan bin assignment (MapMan store resource 532)

Genes assigned to this bin (1):
- AT1G58070 (WEB family protein)

Identifier: 20.2.3.3
Parent bin: Cytoskeleton organisation > microfilament network > actin organisation
